Amino acid metabolism

Organism: Chondrus crispus
Source: Plant Reactome R-CCR-2744343; GO: amino acid metabolic process (GO:0006520)

Inferred computationally, by protein orthology, from the curated rice pathway; names of forms and residue numbers follow that pathway's proteins.

Parent pathway: Metabolism and regulation
Child pathways:
- Citrulline-nitric oxide cycle
- Methionine salvage pathway
- S-adenosyl-L-methionine cycle
- Amino acid biosynthesis
- Amino acid catabolism

Members (sub-pathways included) (83): CHC_T00000167001, CHC_T00000306001, CHC_T00000657001, CHC_T00001376001, CHC_T00001840001, CHC_T00002078001, CHC_T00002228001, CHC_T00002455001, CHC_T00002510001, CHC_T00002893001, CHC_T00003353001, CHC_T00003361001, CHC_T00003381001, CHC_T00003465001, CHC_T00003833001, CHC_T00003850001, CHC_T00003864001, CHC_T00004022001, CHC_T00004458001, CHC_T00004702001, CHC_T00005085001, CHC_T00005123001, CHC_T00005451001, CHC_T00005454001, CHC_T00005558001, CHC_T00006349001, CHC_T00006499001, CHC_T00006961001, CHC_T00006973001, CHC_T00007026001, CHC_T00007254001, CHC_T00008260001, CHC_T00008312001, CHC_T00008323001, CHC_T00008340001, CHC_T00008349001, CHC_T00008353001, CHC_T00008401001, CHC_T00008425001, CHC_T00008432001, CHC_T00008550001, CHC_T00008556001, CHC_T00008561001, CHC_T00008584001, CHC_T00008628001, CHC_T00008653001, CHC_T00008705001, CHC_T00008822001, CHC_T00008826001, CHC_T00008852001, CHC_T00008894001, CHC_T00008898001, CHC_T00008929001, CHC_T00008952001, CHC_T00008976001, CHC_T00009087001, CHC_T00009102001, CHC_T00009141001, CHC_T00009162001, CHC_T00009184001, CHC_T00009278001, CHC_T00009293001, CHC_T00009326001, CHC_T00009343001, CHC_T00009352001, CHC_T00009376001, CHC_T00009382001, CHC_T00009385001, CHC_T00009460001, CHC_T00009474001, CHC_T00009510001, CHC_T00009523001, CHC_T00009551001, CHC_T00010023001, CHC_T00010066001, CHC_T00010135001, CHC_T00010274001, argB, carA, gltB, trpA, trpG, ycf39